Gluconeogenesis in Planifilum fulgidum

Class: Carbohydrate biosynthesis. Proteins placed by automatic annotation (unreviewed entries).

Member: glucose-6-phosphate isomerase (EC 5.3.1.9). Genes: pgi (SAMN04488025_1426, A0A1I2SGT7)
  alpha-D-glucose 6-phosphate = beta-D-fructose 6-phosphate [RHEA:11816]
Member: triose-phosphate isomerase (EC 5.3.1.1). Genes: tpiA (SAMN04488025_11023, A0A1I2MWE8)
  D-glyceraldehyde 3-phosphate = dihydroxyacetone phosphate [RHEA:18585]
Member: phosphoenolpyruvate carboxykinase (ATP) (EC 4.1.1.49). Genes: pckA (SAMN04488025_103133, A0A1I2L312)
  oxaloacetate + ATP = phosphoenolpyruvate + ADP + CO2 [RHEA:18617]
Member: L-serine ammonia-lyase (EC 4.3.1.17). Genes: SAMN04488025_12812 (A0A1I2R9J2)
  L-serine = pyruvate + NH4(+) [RHEA:19169]
